L-tryptophan biosynthesis in Sphingobium indicum UT26S

Class: Amino-acid biosynthesis. Proteins placed by automatic annotation (unreviewed entries).

Sub-pathway: L-tryptophan from chorismate
Step 1 of 5: anthranilate synthase (EC 4.1.3.27). Genes: trpE (SJA_C1-16100, D4Z1G2)
  chorismate + L-glutamine = anthranilate + pyruvate + L-glutamate + H(+) [RHEA:21732]
Step 2 of 5: anthranilate phosphoribosyltransferase (EC 2.4.2.18). Genes: trpD (SJA_C1-08390, D4YZ91)
  N-(5-phospho-beta-D-ribosyl)anthranilate + diphosphate = 5-phospho-alpha-D-ribose 1-diphosphate + anthranilate [RHEA:11768]
Step 3 of 5: phosphoribosylanthranilate isomerase (EC 5.3.1.24). Genes: trpF (SJA_C1-21350, D4Z2Y7)
  N-(5-phospho-beta-D-ribosyl)anthranilate = 1-(2-carboxyphenylamino)-1-deoxy-D-ribulose 5-phosphate [RHEA:21540]
Step 4 of 5: indole-3-glycerol-phosphate synthase (EC 4.1.1.48). Genes: trpC (SJA_C1-08400, D4YZ92)
  1-(2-carboxyphenylamino)-1-deoxy-D-ribulose 5-phosphate + H(+) = (1S,2R)-1-C-(indol-3-yl)glycerol 3-phosphate + CO2 + H2O [RHEA:23476]
Step 5 of 5: tryptophan synthase (EC 4.2.1.20). Genes: trpB (SJA_C1-21360, D4Z2Y8), trpA (SJA_C1-21370, D4Z2Y9)
  (1S,2R)-1-C-(indol-3-yl)glycerol 3-phosphate + L-serine = D-glyceraldehyde 3-phosphate + L-tryptophan + H2O [RHEA:10532]
